Pathway: Peroxisome - Sphingopyxis sp. J-6
KEGG pathway spjj04146
Organism: Sphingopyxis sp. J-6 (Prokaryotes > Bacteria > Alphaproteobacteria > Sphingopyxis)
Projected from a reference pathway through KEGG orthologs, so not all of it need apply to this organism.
Class: Cellular Processes > Transport and catabolism

[Genes]
  V6U71_09100: CaiB/BaiF CoA-transferase family protein [K01796; EC 5.1.99.4]
  V6U71_03250: AMP-dependent synthetase/ligase [K01897; EC 6.2.1.3]
  V6U71_05175: class I adenylate-forming enzyme family protein [K01897; EC 6.2.1.3]
  V6U71_09145: class I adenylate-forming enzyme family protein [K01897; EC 6.2.1.3]
  V6U71_09320: class I adenylate-forming enzyme family protein [K01897; EC 6.2.1.3]
  V6U71_17425: long-chain fatty acid--CoA ligase [K01897; EC 6.2.1.3]
  nudC (V6U71_18245): (GenBank) NAD(+) diphosphatase [K03426; EC 3.6.1.22]
  V6U71_14600: NADP-dependent isocitrate dehydrogenase [K00031; EC 1.1.1.42]
  V6U71_06375: hydroxymethylglutaryl-CoA lyase [K01640; EC 4.1.3.4]
  V6U71_13810: catalase [K03781; EC 1.11.1.6]
  V6U71_16380: catalase [K03781; EC 1.11.1.6]
  V6U71_18965: superoxide dismutase family protein [K04565; EC 1.15.1.1]
  V6U71_02055: superoxide dismutase [K04564; EC 1.15.1.1]
